Vitamin B6 metabolism - Acipenser ruthenus (sterlet)
KEGG pathway arut00750
Organism: Acipenser ruthenus (sterlet) (Eukaryotes > Animals > Fishes > other Actinopterygii)
The steps and any description are KEGG's general ones. This genome's genes are matched to them by orthology.
Class: Metabolism > Metabolism of cofactors and vitamins

Reactions:
  2-Oxo-3-hydroxy-4-phosphobutanoate <=> O-Phospho-4-hydroxy-L-threonine. O-Phospho-4-hydroxy-L-threonine + 2-Oxoglutarate <=> 2-Oxo-3-hydroxy-4-phosphobutanoate + L-Glutamate (R05085, EC 2.6.1.52). Catalysed by phosphoserine aminotransferase: psat1 (117420734).
  Pyridoxine phosphate => Pyridoxal phosphate. Pyridoxine phosphate + Oxygen <=> Hydrogen peroxide + Pyridoxal phosphate (R00278, EC 1.4.3.5). Catalysed by pyridoxamine 5'-phosphate oxidase: pnpo (117433266).
  Pyridoxal => Pyridoxal phosphate. ATP + Pyridoxal <=> ADP + Pyridoxal phosphate (R00174, EC 2.7.1.35). Catalysed by pyridoxine kinase: pdxka (117405988).
  Pyridoxal phosphate => Pyridoxal. Pyridoxal phosphate + H2O <=> Pyridoxal + Orthophosphate (R00173, EC 3.1.3.74). Catalysed by pyridoxal phosphatase: 117404012, 117973261; pyridoxal phosphate phosphatase PHOSPHO2: 117413964, phospho2 (117427118).
  Pyridoxal => 4-Pyridoxate. Pyridoxal + Oxygen + H2O <=> 4-Pyridoxate + Hydrogen peroxide (R01709, EC 1.2.3.1). Catalysed by aldehyde oxidase: aox5 (117402944).
  Pyridoxine <=> Pyridoxal. Pyridoxine + Oxygen <=> Pyridoxal + Hydrogen peroxide (R01711, EC 1.4.3.5). Catalysed by pyridoxamine 5'-phosphate oxidase: pnpo.
  Pyridoxine => Pyridoxine phosphate. ATP + Pyridoxine <=> ADP + Pyridoxine phosphate (R01909, EC 2.7.1.35). Catalysed by pyridoxine kinase: pdxka.
  Pyridoxine phosphate => Pyridoxine. Pyridoxine + Orthophosphate <=> Pyridoxine phosphate + H2O (R01911, EC 3.1.3.74). Catalysed by pyridoxal phosphatase: 117404012, 117973261; pyridoxal phosphate phosphatase PHOSPHO2: 117413964, phospho2.
  Pyridoxamine phosphate => Pyridoxal phosphate. Pyridoxamine phosphate + H2O + Oxygen <=> Pyridoxal phosphate + Ammonia + Hydrogen peroxide (R00277, EC 1.4.3.5). Catalysed by pyridoxamine 5'-phosphate oxidase: pnpo.
  Pyridoxamine <=> Pyridoxal. Pyridoxamine + H2O + Oxygen <=> Pyridoxal + Ammonia + Hydrogen peroxide (R01710, EC 1.4.3.5). Catalysed by pyridoxamine 5'-phosphate oxidase: pnpo.
  Pyridoxamine => Pyridoxamine phosphate. ATP + Pyridoxamine <=> ADP + Pyridoxamine phosphate (R02493, EC 2.7.1.35). Catalysed by pyridoxine kinase: pdxka.
  Pyridoxamine phosphate => Pyridoxamine. Pyridoxamine + Orthophosphate <=> Pyridoxamine phosphate + H2O (R02494, EC 3.1.3.74). Catalysed by pyridoxal phosphatase: 117404012, 117973261; pyridoxal phosphate phosphatase PHOSPHO2: 117413964, phospho2.
